Pathway: Flagellar assembly - Bacillus aerophilus
KEGG pathway baer02040
Organism: Bacillus aerophilus (Prokaryotes > Bacteria > Bacilli > Bacillus)
Derived from the reference map by orthology, which does not show that the pathway is active here.
Class: Cellular Processes > Cell motility

## Genes
  BAE_15485: flagellar hook-basal body complex protein FliE [K02408]
  BAE_15490: flagellar basal body M-ring protein FliF [K02409]
  BAE_15495: flagellar motor switch protein FliG [K02410]
  fliH (BAE_15500): flagellar assembly protein FliH [K02411]
  fliI (BAE_15505): flagellar protein export ATPase FliI [K02412; EC 7.4.2.8]
  fliJ (BAE_15510): flagellar export protein FliJ [K02413]
  BAE_15520: flagellar hook-length control protein FliK [K02414]
  BAE_15540: flagellar basal body-associated protein FliL [K02415]
  BAE_15545: flagellar motor switch protein FliM [K02416]
  BAE_15550: flagellar motor switch phosphatase FliY [K02417]
  BAE_15560: flagella biosynthesis protein FliZ [K02418]
  fliP (BAE_15565): flagellar biosynthetic protein FliP [K02419]
  fliQ (BAE_15570): flagellar biosynthetic protein FliQ [K02420]
  BAE_15575: flagellar type III secretion system protein FliR [K02421]
  flhA (BAE_15585): flagellar biosynthesis protein FlhA [K02400]
  flhB (BAE_15580): EscU/YscU/HrcU family type III secretion system export apparatus switch protein [K02401]
  BAE_15475: flagellar basal body rod protein FlgB [K02387]
  flgC (BAE_15480): flagellar basal body rod protein FlgC [K02388]
  BAE_15525: flagellar hook assembly protein FlgD [K02389]
  flgF (BAE_15530): flagellar basal-body rod protein FlgF [K02390]
  BAE_05360: flagellar hook-basal body protein [K02391]
  BAE_05355: flagellar hook-basal body protein [K02392]
  BAE_04905: flagellar hook-associated protein FlgK [K02396]
  BAE_04900: flagellar hook-associated protein FlgL [K02397]
  BAE_08535: flagellin [K02406]
  BAE_13670: flagellin [K02406]
  BAE_13675: flagellin [K02406]
  fliD (BAE_04875): flagellar filament capping protein FliD [K02407]
  BAE_04870: flagella export chaperone FliS [K02422]
  BAE_04865: flagellar protein FliT [K02423]
  BAE_14190: flagellar motor stator protein MotA [K02556]
  BAE_14185: flagellar motor protein MotB [K02557]
  flgM (BAE_04915): flagellar biosynthesis anti-sigma factor FlgM [K02398]
  BAE_09455: amino acid ABC transporter substrate-binding protein [K02424]
  BAE_09610: L-cystine-binding protein TcyA [K02424]
  BAE_19175: RNA polymerase sigma factor RpoD [K03086]
  rpoN (BAE_03870): RNA polymerase sigma-54 factor [K03092]
  BAE_15625: FliA/WhiG family RNA polymerase sigma factor [K02405]
